Gut microbiome atlas model msp_1329: Fatty Acid Degradation
Organism: Veillonella tobetsuensis (metagenomic species pangenome msp_1329)
3 reactions.
The model file names no subsystems; reactions are grouped by the subsystem or pathway that their identifiers have in BiGG, VMH, KEGG or MetaCyc, so a group may be only a fragment of its pathway.

1. (S)-3-Hydroxybutanoyl-CoA hydro-lyase, EC 4.2.1.17
   (S)-3-Hydroxybutyryl-CoA <-> H2O + Crotonyl-CoA  (cytosol)

2. primary_alcohol:NAD+ oxidoreductase, EC 1.1.1.1, 1.1.1.71
   NADH + H+ + RCHO -> NAD + 1-Alcohol  (cytosol)

3. Rubredoxin:NAD+ oxidoreductase, EC 1.18.1.1, 1.18.1.4
   NAD + Reduced rubredoxin <-> NADH + H+ + Oxidized rubredoxin  (cytosol)